Purine catabolism in Blautia obeum ATCC 29174
Subsystem of AGORA2 Blautia obeum ATCC 29174, a genome-scale metabolic model of Blautia obeum ATCC 29174, version 2.01. It holds 11 reactions and 14 genes.

- 5-amino-1-(5-phospho-D-ribosyl)imidazole-4-carboxylate + proton => 5-amino-1-(5-phospho-D-ribosyl)imidazole + Carbon dioxide in the cytosol. 5aizc decarboxylase (EC 4.1.1.21), encoded by (g.1354.peg.835 and unknown gene) or g.1354.peg.835. MetaNetX MNXR81638.
- Adenosine + Water => Adenine + D-ribose in the cytosol. adenosine hydrolase (EC 3.2.2.8), encoded by g.1354.peg.2308. MetaNetX MNXR68287.
- 2-deoxyadenosine + hydrogenphosphate <=> 2-Deoxy-D-ribose 1-phosphate + Adenine in the cytosol. Purine-Nucleoside Phosphorylase (Deoxyadenosine) (EC 2.4.2.1), encoded by g.1354.peg.2542. Rhea 27745; KEGG R02557; MetaNetX MNXR103344.
- Deoxyguanosine + hydrogenphosphate <=> 2-Deoxy-D-ribose 1-phosphate + Guanine in the cytosol. Purine-Nucleoside Phosphorylase (Deoxyguanosine) (EC 2.4.2.1, 2.4.2.4), encoded by g.1354.peg.2542. Rhea 27741; KEGG R01969; MetaNetX MNXR103346.
- Deoxyinosine + hydrogenphosphate <=> 2-Deoxy-D-ribose 1-phosphate + Hypoxanthine in the cytosol. Purine-Nucleoside Phosphorylase (Deoxyinosine) (EC 2.4.2.1, 2.4.2.4), encoded by g.1354.peg.2542. Rhea 27753; KEGG R02748; MetaNetX MNXR103348.
- Inosine + hydrogenphosphate <=> Hypoxanthine + alpha-D-Ribose 1-phosphate in the cytosol. Purine-Nucleoside Phosphorylase (Inosine) (EC 2.4.2.1, 2.4.2.15), encoded by g.1354.peg.2542. Rhea 27649; KEGG R01863; MetaNetX MNXR103347.
- Guanosine + hydrogenphosphate <=> Guanine + alpha-D-Ribose 1-phosphate in the cytosol. Purine-Nucleoside Phosphorylase (Guanosine) (EC 2.4.2.1, 2.4.2.15), encoded by g.1354.peg.2542. Rhea 13236; KEGG R02147; MetaNetX MNXR103345.
- Guanine + Water + proton => Ammonium + Xanthine in the cytosol. Guanine Deaminase (EC 3.5.4.3), encoded by g.1354.peg.454. Rhea 14668; KEGG R01676; MetaNetX MNXR100464.
- 5-Phospho-alpha-D-ribose 1-diphosphate + Xanthine => Diphosphate + Xanthosine 5-phosphate in the cytosol. xanthine phosphoribosyltransferase (EC 2.4.2.22, 2.4.2.8), encoded by g.1354.peg.2484 or g.1354.peg.2084. KEGG R02142; MetaNetX MNXR105243.
- Water + Nicotinamide adenine dinucleotide + Xanthine => proton + Nicotinamide adenine dinucleotide - reduced + Urate in the cytosol. Xanthine:NAD+ Oxidoreductase (EC 1.17.1.4), encoded by (g.1354.peg.2128 or g.1354.peg.2986 or g.1354.peg.2495 or g.1354.peg.2848 or g.1354.peg.2007) and g.1354.peg.2540 and g.1354.peg.2664. MetaNetX MNXR5348.
- Water + IMP => Inosine + hydrogenphosphate in the cytosol. 5-Nucleotidase (IMP) (EC 3.1.3.5, 3.1.3.99), encoded by g.1354.peg.1063. Rhea 27721; KEGG R01126; MetaNetX MNXR102030.